di-trans,poly-cis-undecaprenyl phosphate biosynthesis in Minicystis rosea
Subsystem of Minicystis-rosea (paromita98/RECONSTRUCTION-OF-GENOME-SCALE-METABOLIC-MODEL), a genome-scale metabolic model of Minicystis rosea. It holds 9 reactions and 1 gene.

1. (2E,6E)-farnesyl-diphosphate:isopentenyl-diphosphate cistransferase (adding 8 isopentenyl units) (rxn04308_c0), EC 2.5.1.31
   7 Isopentenyldiphosphate + trans,trans,cis-Geranylgeranyl diphosphate → 7 H+ + 7 PPi + Bactoprenyl diphosphate  (cytosol)
   Genes: NZ_CP016211_1_7187854_7187168

2. Undecaprenyl-diphosphate phosphohydrolase (rxn03901_c0), EC 3.6.1.27
   H2O + Bactoprenyl diphosphate → 2 H+ + Phosphate + Undecaprenylphosphate  (cytosol)

3. trans,trans,cis-geranylgeranyl-diphosphate:isopentenyl-diphosphate (rxn33834_c0), EC 2.5.1.31
   H+ + Isopentenyldiphosphate + trans,trans,cis-Geranylgeranyl diphosphate → PPi + ditrans,dicis-Pentaprenyl diphosphate  (cytosol)
   Genes: NZ_CP016211_1_7187854_7187168

4. ditrans,dicis-pentaprenyl-diphosphate:isopentenyl-diphosphate (rxn33576_c0), EC 2.5.1.31
   Isopentenyldiphosphate + ditrans,dicis-Pentaprenyl diphosphate → H+ + PPi + ditrans,tricis-Hexaprenyl diphosphate  (cytosol)
   Genes: NZ_CP016211_1_7187854_7187168

5. ditrans,tricis-hexaprenyl-diphosphate:isopentenyl-diphosphate (rxn33320_c0), EC 2.5.1.31
   Isopentenyldiphosphate + ditrans,tricis-Hexaprenyl diphosphate → H+ + PPi + ditrans,tetracis-Heptaprenyl diphosphate  (cytosol)
   Genes: NZ_CP016211_1_7187854_7187168

6. ditrans,tetracis-heptaprenyl-diphosphate:isopentenyl-diphosphate (rxn33047_c0), EC 2.5.1.31
   Isopentenyldiphosphate + ditrans,tetracis-Heptaprenyl diphosphate → H+ + PPi + ditrans,pentacis-Octaprenyl diphosphate  (cytosol)
   Genes: NZ_CP016211_1_7187854_7187168

7. ditrans,pentacis-octaprenyl-diphosphate:isopentenyl-diphosphate (rxn32808_c0), EC 2.5.1.31
   Isopentenyldiphosphate + ditrans,pentacis-Octaprenyl diphosphate → H+ + PPi + ditrans,hexacis-Nonaprenyl diphosphate  (cytosol)
   Genes: NZ_CP016211_1_7187854_7187168

8. ditrans,hexacis-nonaprenyl-diphosphate:isopentenyl-diphosphate (rxn32623_c0), EC 2.5.1.31
   Isopentenyldiphosphate + ditrans,hexacis-Nonaprenyl diphosphate → 3 H+ + PPi + all trans Decaprenyl diphosphate  (cytosol)
   Genes: NZ_CP016211_1_7187854_7187168

9. Di-trans-poly-cis-decaprenylcistransferase (rxn33674_c0), EC 2.5.1.31
   Isopentenyldiphosphate + all trans Decaprenyl diphosphate → H+ + PPi + Bactoprenyl diphosphate  (cytosol)
   Genes: NZ_CP016211_1_7187854_7187168